One subsystem of EMBL GEMs Marinibacterium profundimaris 22II1 22F33, a genome-scale metabolic model of Marinibacterium profundimaris 22II1 22F33: 3 reactions and 2 genes.
The model file names no subsystems; reactions are grouped by the subsystem or pathway that their identifiers have in BiGG, VMH, KEGG or MetaCyc, so a group may be only a fragment of its pathway.

- Acetyl-CoA + 23 H+ + 8 Malonyl-CoA + 16 NADPH -> 8 CO2 + 9 CoA + 7 H2O + 16 NADP+ + Octadecanoate (n-C18:0) in the cytosol. B-ketoacyl synthetase (octadecanoate) (EC 2.3.1.41), encoded by WP_088647931.1 and WP_088648461.1.
- Acetyl-CoA + 22 H+ + 8 Malonyl-CoA + 15 NADPH -> 8 CO2 + 9 CoA + 7 H2O + 15 NADP+ + Octadecenoate (n-C18:1) in the cytosol. B-ketoacyl synthetase (n-C18:1), encoded by WP_088647931.1 and WP_088648461.1.
- Acetyl-CoA + 19 H+ + 7 Malonyl-CoA + 13 NADPH -> 7 CO2 + 8 CoA + 6 H2O + Hexadecenoate (n-C16:1) + 13 NADP+ in the cytosol. B-ketoacyl synthetase (n-C16:1), encoded by WP_088647931.1 and WP_088648461.1.

Genes: WP_088647931.1, WP_088648461.1

Subsystem: Fatty acid synthesis